Organism: Paraburkholderia ultramafica. Proteins placed by automatic annotation (unreviewed entries).

Sub-pathway: glutaryl-CoA from L-lysine
Step 6 of 6: dihydrolipoyllysine-residue succinyltransferase (EC 2.3.1.61). Genes: sucB (LMG28614_06546, A0A6S7DHI2)
  N(6)-[(R)-dihydrolipoyl]-L-lysyl-[protein] + succinyl-CoA = N(6)-[(R)-S(8)-succinyldihydrolipoyl]-L-lysyl-[protein] + CoA [RHEA:15213]

Pathway: L-lysine degradation via saccharopine pathway (amino-acid degradation) in Paraburkholderia ultramafica.
